Organism: Brachypodium distachyon
Source: MapMan bin assignment (PLAZA 5.0)

Genes assigned to this bin (1):
- LOC100824294 (protein TONSOKU)

MapMan bin: Cell cycle organisation > DNA replication > preinitiation > chromatin stabilizing factor (TSK)
Identifier: 13.2.1.7
Parent bin: Cell cycle organisation > DNA replication > preinitiation
